# Chromatin organisation > DNA methylation > RNA-directed DNA methylation (RdDM) pathway > RNA polymerase-IV/V auxiliary factor (RDM4)

Organism: Erigeron canadensis
Source: MapMan bin assignment (PLAZA 5.0)

Genes assigned to this bin (1):
- ECA247G1693

Identifier: 12.5.1.6
Parent bin: Chromatin organisation > DNA methylation > RNA-directed DNA methylation (RdDM) pathway
